Organism: Cercocebus atys. Proteins placed by automatic annotation (unreviewed entries).

Sub-pathway: D-glyceraldehyde 3-phosphate and acetaldehyde from 2-deoxy-alpha-D-ribose 1-phosphate
Step 2 of 2: deoxyribose-phosphate aldolase (EC 4.1.2.4). Genes: ENSCATG00000034687.1 (A0A2K5MA82)
  2-deoxy-D-ribose 5-phosphate = D-glyceraldehyde 3-phosphate + acetaldehyde [RHEA:12821]

Pathway: 2-deoxy-D-ribose 1-phosphate degradation (carbohydrate degradation) in Cercocebus atys.
